D-alanine biosynthesis in Nocardioides exalbidus

Class: Amino-acid biosynthesis. Proteins placed by automatic annotation (unreviewed entries).

Sub-pathway: D-alanine from L-alanine
Step 1 of 1: alanine racemase (EC 5.1.1.1). Genes: SAMN04489844_1108 (A0A1H4ME13), SAMN04489844_2419 (A0A1H4T239)
  L-alanine = D-alanine [RHEA:20249]
